Regulon: Phvul.003G217600 targets
Species: Phaseolus vulgaris
Database: PlantRegMap
Method: promoter scan with the factor's binding motif, no further support

Genes with the motif in their promoter (269):
Phvul.001G003900, Phvul.001G009900, Phvul.001G025100, Phvul.001G026000, Phvul.001G033500, Phvul.001G036600, Phvul.001G039500, Phvul.001G041600, Phvul.001G056300, Phvul.001G060000, Phvul.001G060800, Phvul.001G085700, Phvul.001G096900, Phvul.001G122300, Phvul.001G125500, Phvul.001G127900, Phvul.001G138800, Phvul.001G140900, Phvul.001G163200, Phvul.001G201900, Phvul.001G210900, Phvul.001G219000, Phvul.001G220600, Phvul.001G223300, Phvul.001G229800,
Phvul.001G235200, Phvul.002G006500, Phvul.002G019000, Phvul.002G021700, Phvul.002G028800, Phvul.002G053200, Phvul.002G054100, Phvul.002G054500, Phvul.002G059700, Phvul.002G068300, Phvul.002G086300, Phvul.002G087700, Phvul.002G099600, Phvul.002G107900, Phvul.002G112600, Phvul.002G133300, Phvul.002G135100, Phvul.002G144900, Phvul.002G151200, Phvul.002G166100, Phvul.002G168400, Phvul.002G172900, Phvul.002G193900, Phvul.002G206100, Phvul.002G206200,
Phvul.002G217900, Phvul.002G228500, Phvul.002G229000, Phvul.002G240500, Phvul.002G254200, Phvul.002G255900, Phvul.002G269100, Phvul.002G277200, Phvul.002G288800, Phvul.002G294900, Phvul.002G297800, Phvul.002G302900, Phvul.002G320900, Phvul.002G322100, Phvul.003G006400, Phvul.003G012700, Phvul.003G013100, Phvul.003G038600, Phvul.003G060900, Phvul.003G085300, Phvul.003G112100, Phvul.003G112200, Phvul.003G112800, Phvul.003G120300, Phvul.003G123600,
Phvul.003G123900, Phvul.003G126800, Phvul.003G158700, Phvul.003G187500, Phvul.003G195800, Phvul.003G210700, Phvul.003G218900, Phvul.003G235100, Phvul.003G247200, Phvul.003G249300, Phvul.003G250800, Phvul.004G021200, Phvul.004G064300, Phvul.004G077400, Phvul.004G114900, Phvul.004G122600, Phvul.004G133100, Phvul.004G158200, Phvul.004G158300, Phvul.004G169000, Phvul.004G176000, Phvul.005G016500, Phvul.005G020000, Phvul.005G024700, Phvul.005G038400,
Phvul.005G044000, Phvul.005G050600, Phvul.005G053800, Phvul.005G080300, Phvul.005G081700, Phvul.005G084400, Phvul.005G094400, Phvul.005G098600, Phvul.005G110400, Phvul.005G113800, Phvul.005G129200, Phvul.005G138300, Phvul.005G139800, Phvul.005G145500, Phvul.005G149800, Phvul.005G156400, Phvul.005G160000, Phvul.005G160400, Phvul.005G163300, Phvul.006G001300, Phvul.006G008800, Phvul.006G013400, Phvul.006G015300, Phvul.006G069100, Phvul.006G084500,
Phvul.006G085900, Phvul.006G091300, Phvul.006G129800, Phvul.006G130800, Phvul.006G138300, Phvul.006G139800, Phvul.006G144400, Phvul.006G145600, Phvul.006G146500, Phvul.006G159100, Phvul.006G165400, Phvul.006G167300, Phvul.006G168400, Phvul.006G170300, Phvul.006G185400, Phvul.006G208000, Phvul.006G219200, Phvul.007G018900, Phvul.007G023000, Phvul.007G023300, Phvul.007G025300, Phvul.007G026100, Phvul.007G087200, Phvul.007G087300, Phvul.007G087700,
Phvul.007G102900, Phvul.007G104100, Phvul.007G111200, Phvul.007G111700, Phvul.007G137100, Phvul.007G138700, Phvul.007G159000, Phvul.007G159300, Phvul.007G160000, Phvul.007G165300, Phvul.007G168500, Phvul.007G170000, Phvul.007G173600, Phvul.007G181300, Phvul.007G188800, Phvul.007G214800, Phvul.007G218100, Phvul.007G228800, Phvul.007G232000, Phvul.007G243500, Phvul.007G247500, Phvul.007G251800, Phvul.007G253800, Phvul.007G258000, Phvul.007G262500,
Phvul.008G002200, Phvul.008G022100, Phvul.008G031200, Phvul.008G034200, Phvul.008G045200, Phvul.008G049300, Phvul.008G060400, Phvul.008G062100, Phvul.008G069800, Phvul.008G083500, Phvul.008G115000, Phvul.008G116100, Phvul.008G121000, Phvul.008G123500, Phvul.008G126400, Phvul.008G127200, Phvul.008G146000, Phvul.008G146900, Phvul.008G153400, Phvul.008G159800, Phvul.008G168200, Phvul.008G172500, Phvul.008G175700, Phvul.008G192400, Phvul.008G220900,
Phvul.008G251900, Phvul.008G253200, Phvul.008G261700, Phvul.008G262500, Phvul.008G268100, Phvul.008G268200, Phvul.008G283100, Phvul.008G286400, Phvul.008G287700, Phvul.009G002500, Phvul.009G002600, Phvul.009G007500, Phvul.009G011000, Phvul.009G014800, Phvul.009G017800, Phvul.009G018500, Phvul.009G020700, Phvul.009G025100, Phvul.009G042600, Phvul.009G057400, Phvul.009G077000, Phvul.009G095600, Phvul.009G111100, Phvul.009G112800, Phvul.009G114600,
Phvul.009G122400, Phvul.009G135400, Phvul.009G165400, Phvul.009G167800, Phvul.009G189900, Phvul.009G192900, Phvul.009G196700, Phvul.009G221800, Phvul.009G230300, Phvul.009G234600, Phvul.009G240500, Phvul.009G249900, Phvul.009G251600, Phvul.009G254400, Phvul.009G257000, Phvul.010G019000, Phvul.010G026300, Phvul.010G030100, Phvul.010G032000, Phvul.010G038900, Phvul.010G066700, Phvul.010G074900, Phvul.010G080700, Phvul.010G101000, Phvul.010G108300,
Phvul.010G134500, Phvul.010G141400, Phvul.010G142300, Phvul.011G003800, Phvul.011G008000, Phvul.011G008400, Phvul.011G041100, Phvul.011G055800, Phvul.011G061800, Phvul.011G068100, Phvul.011G101600, Phvul.011G109100, Phvul.011G135800, Phvul.011G140200, Phvul.011G144100, Phvul.011G160300, Phvul.L007300, Phvul.L008200, Phvul.L009400
